# Glycerolipid metabolism - Anaerolineaceae bacterium oral taxon 439
KEGG pathway abao00561
Organism: Anaerolineaceae bacterium oral taxon 439 (Prokaryotes > Bacteria > Chloroflexota > unclassified Anaerolineaceae)
Derived from the reference map by orthology, which does not show that the pathway is active here.
Class: Metabolism > Lipid metabolism

Reactions
* 1-Acyl-sn-glycerol 3-phosphate => Phosphatidate. Phosphatidate + CoA <=> 1-Acyl-sn-glycerol 3-phosphate + Acyl-CoA (R02241, EC 2.3.1.51). Catalysed by 1-acyl-sn-glycerol-3-phosphate acyltransferase: BEQ56_02745.
* Glycerol => sn-Glycerol 3-phosphate. ATP + Glycerol <=> ADP + sn-Glycerol 3-phosphate (R00847, EC 2.7.1.30). Catalysed by glycerol kinase: BEQ56_06120, BEQ56_12220.
* Acyl phosphate + sn-Glycerol 3-phosphate => 1-Acyl-sn-glycerol 3-phosphate. Acyl phosphate + sn-Glycerol 3-phosphate <=> 1-Acyl-sn-glycerol 3-phosphate + Orthophosphate (R12241, EC 2.3.1.275). Catalysed by acyl phosphate:glycerol-3-phosphate acyltransferase: BEQ56_08295.
* 1,2-Diacyl-sn-glycerol => Phosphatidate. ATP + 1,2-Diacyl-sn-glycerol <=> ADP + Phosphatidate (R02240, EC 2.7.1.107). Catalysed by diacylglycerol kinase (ATP): BEQ56_03450.
* 1,2-Diacyl-sn-glycerol => 3-D-Glucosyl-1,2-diacylglycerol. UDP-glucose + 1,2-Diacyl-sn-glycerol <=> UDP + 3-D-Glucosyl-1,2-diacylglycerol (R02689, EC 2.4.1.315). Catalysed by processive 1,2-diacylglycerol beta-glucosyltransferase: BEQ56_07760.
* 3-D-Glucosyl-1,2-diacylglycerol => Diglucosyldiacylglycerol. 3-D-Glucosyl-1,2-diacylglycerol + UDP-glucose <=> Diglucosyldiacylglycerol + UDP (R04377, EC 2.4.1.315). Catalysed by processive 1,2-diacylglycerol beta-glucosyltransferase: BEQ56_07760.
* Digalactosyl-diacylglycerol => 1,2-Diacyl-3-beta-D-galactosyl-sn-glycerol. Digalactosyl-diacylglycerol + H2O <=> 1,2-Diacyl-3-beta-D-galactosyl-sn-glycerol + D-Galactose (R04470, EC 3.2.1.22). Catalysed by alpha-galactosidase: BEQ56_03585.
* Glycerone => Glycerone phosphate. Phosphoenolpyruvate + Glycerone <=> Pyruvate + Glycerone phosphate (R01012, EC 2.7.1.121). Catalysed by phosphoenolpyruvate---glycerone phosphotransferase subunit DhaK: BEQ56_00895, BEQ56_05835, BEQ56_09370, BEQ56_03100; phosphoenolpyruvate---glycerone phosphotransferase subunit DhaL: BEQ56_00890, BEQ56_05830, BEQ56_09365, BEQ56_03105.
* D-Glycerate => 2-Phospho-D-glycerate. D-Glycerate + ATP <=> 2-Phospho-D-glycerate + ADP (R08572, EC 2.7.1.165). Catalysed by glycerate 2-kinase: BEQ56_10155; glycerate 2-kinase: BEQ56_01625.
* Acyl-[acyl-carrier protein] => Acyl phosphate. Acyl-[acyl-carrier protein] + Orthophosphate <=> Acyl phosphate + Acyl-carrier protein (R12240, EC 2.3.1.274). Catalysed by phosphate acyltransferase: BEQ56_06955.
